N(7)-methylguanine-tRNA biosynthesis in Amphritea atlantica

Class: tRNA modification. Proteins placed by automatic annotation (unreviewed entries).

Member: tRNA (guanine(46)-N(7))-methyltransferase (EC 2.1.1.33). Genes: trmB (SAMN03080615_00936, A0A1H9EJF7)
  guanosine(46) in tRNA + S-adenosyl-L-methionine = N(7)-methylguanosine(46) in tRNA + S-adenosyl-L-homocysteine [RHEA:42708]
